One subsystem of AGORA2 Marinospirillum alkaliphilum DSM 21637, a genome-scale metabolic model of Marinospirillum alkaliphilum DSM 21637, version 2.01: 11 reactions and 14 genes.
Reactions are grouped by the subsystem they have in other AGORA2 strains.

- ATP + 5-Phospho-alpha-D-ribose 1-diphosphate => Diphosphate + 1-(5-Phosphoribosyl)-ATP in the cytoplasm. ATP phosphoribosyltransferase (EC 2.4.2.17), encoded by BT114_RS01285 or (BT114_RS06130 and unknown gene). MetaNetX MNXR68424.
- H2O + 1-(5-Phosphoribosyl)-ATP => H+ + Diphosphate + 1-(5-Phosphoribosyl)-AMP in the cytoplasm. phosphoribosyl-ATP pyrophosphatase (EC 3.6.1.31), encoded by BT114_RS09560 and BT114_RS06665. MetaNetX MNXR4426.
- H2O + 1-(5-Phosphoribosyl)-AMP => 1-(5-Phosphoribosyl)-5-[(5-phosphoribosylamino)methylideneamino]imidazole-4-carboxamide in the cytoplasm. phosphoribosyl-AMP cyclohydrolase (EC 3.5.4.19), encoded by BT114_RS06665 and BT114_RS09560. MetaNetX MNXR4424.
- 1-(5-Phosphoribosyl)-5-[(5-phosphoribosylamino)methylideneamino]imidazole-4-carboxamide <=> 5-[(5-phospho-1-deoxyribulos-1-ylamino)methylideneamino]-1-(5-phosphoribosyl)imidazole-4-carboxamide in the cytoplasm. 1-(5-phosphoribosyl)-5-[(5-phosphoribosylamino)methylideneamino)imidazole-4-carboxamide isomerase (EC 5.3.1.16), encoded by BT114_RS06595. MetaNetX MNXR4439.
- L-glutamine + 5-[(5-phospho-1-deoxyribulos-1-ylamino)methylideneamino]-1-(5-phosphoribosyl)imidazole-4-carboxamide => 5-Amino-1-(5-Phospho-D-ribosyl)imidazole-4-carboxamide + D-erythro-1-(Imidazol-4-yl)glycerol 3-phosphate + L-glutamate + H+ in the cytoplasm. Imidazole-glycerol-3-phosphate synthase (EC 2.4.2.-), encoded by BT114_RS06590 and BT114_RS06600. MetaNetX MNXR31741.
- D-erythro-1-(Imidazol-4-yl)glycerol 3-phosphate => H2O + 3-(Imidazol-4-yl)-2-oxopropyl phosphate in the cytoplasm. imidazoleglycerol-phosphate dehydratase (EC 4.2.1.19), encoded by BT114_RS06605. MetaNetX MNXR3090.
- 2-Oxoglutarate + L-Histidinol phosphate <=> L-glutamate + 3-(Imidazol-4-yl)-2-oxopropyl phosphate in the cytoplasm. Histidinol-phosphate aminotransferase (EC 2.6.1.9), encoded by BT114_RS03035 and BT114_RS01125. MetaNetX MNXR31722.
- H2O + L-Histidinol phosphate => L-Histidinol + phosphate in the cytoplasm. histidinol-phosphatase (EC 3.1.3.15), encoded by BT114_RS07540. MetaNetX MNXR2969.
- L-Histidinol + NAD+ <=> H+ + L-Histidinal + NADH in the cytoplasm. L-histidinol:NAD+ oxidoreductase, encoded by BT114_RS06030 or BT114_RS01290. MetaNetX MNXR58251.
- H2O + L-Histidinal + NAD+ => 2 H+ + L-histidine + NADH in the cytoplasm. L-histidinal:NAD+ oxidoreductase, encoded by BT114_RS06030 or BT114_RS01290. MetaNetX MNXR59227.
- H2O + imidazole-4-acetaldehyde + NAD+ => 2 H+ + imidazol-4-ylacetate + NADH in the cytoplasm. Imidazole Acetaldeyde Dehydrogenase (EC 1.2.1.3), encoded by BT114_RS11015. Rhea 31062; KEGG R04065; MetaNetX MNXR95745.

Subsystem: Histidine metabolism